One subsystem of AGORA2 Propionibacterium namnetense NTS 31307302, a genome-scale metabolic model of Propionibacterium namnetense NTS 31307302, version 2.01: 7 reactions and 6 genes.
Reactions are grouped by the subsystem they have in other AGORA2 strains.

1. Erythrose 4-phosphate dehydrogenase, EC 1.2.1.72
   D-Erythrose 4-phosphate + H2O + NAD+ ⇌ 4-Phospho-D-erythronate + 2 H+ + NADH  (cytoplasm)
   Genes: A5483_RS04100
   MetaNetX MNXR1822

2. Pyridoxine biosynthesis glutamine amidotransferase, EC 2.4.2.-
   Glyceraldehyde 3-phosphate + L-glutamine + D-ribulose 5-phosphate(2-) → L-glutamate + 3 H2O + H+ + phosphate + Pyridoxal 5-phosphate  (cytoplasm)
   Genes: A5483_RS04745 or A5483_RS04740
   MetaNetX MNXR79873

3. O-Phospho-4-hydroxy-L-threonine:2-oxoglutarate aminotransferase, EC 2.6.1.52
   L-glutamate + 2-Oxo-3-hydroxy-4-phosphobutanoate ⇌ 2-Oxoglutarate + O-Phospho-4-hydroxy-L-threonine  (cytoplasm)
   Genes: A5483_RS02540
   MetaNetX MNXR32039

4. 4-Hydroxy-L-threonine synthase, EC 4.2.3.1
   H2O + O-Phospho-4-hydroxy-L-threonine → 4-Hydroxy-L-threonine + phosphate  (cytoplasm)
   Genes: A5483_RS06135
   MetaNetX MNXR239

5. Pyridoxamine Kinase, EC 2.7.1.35
   ATP + Pyridoxamine → ADP + H+ + Pyridoxamine 5-phosphate  (cytoplasm)
   Genes: A5483_RS05990
   Rhea 25107; KEGG R02493; MetaNetX MNXR103357

6. Pyridoxal Kinase, EC 2.7.1.35
   ATP + Pyridoxal → ADP + H+ + Pyridoxal 5-phosphate  (cytoplasm)
   Genes: A5483_RS05990
   Rhea 10227; KEGG R00174; MetaNetX MNXR103361

7. Pyridoxine Kinase, EC 2.7.1.35
   ATP + Pyridoxine → ADP + H+ + Pyridoxine 5-phosphate  (cytoplasm)
   Genes: A5483_RS05990
   Rhea 25111; KEGG R01909; MetaNetX MNXR103362

Genes: A5483_RS06135, A5483_RS04100, A5483_RS02540, A5483_RS04745, A5483_RS04740, A5483_RS05990

Subsystem: Vitamin B6 metabolism